Organism: Carpinus fangiana
Source: MapMan bin assignment (PLAZA 5.0)

Genes assigned to this bin (1):
- Cfa024674

MapMan bin: Nutrient uptake > metal homeostasis > copper > regulation > copper homeostasis co-regulator (KIN17)
Identifier: 25.4.3.1.2
Parent bin: Nutrient uptake > metal homeostasis > copper > regulation
